Protein homeostasis > autophagy > phagophore expansion > ATG8-phosphatidylethanolamine conjugation system > ATG8-maturation peptidase (ATG4)
Eragrostis curvula, MapMan bin assignment (PLAZA 5.0)

Identifier: 19.3.3.4.2
Parent bin: Protein homeostasis > autophagy > phagophore expansion > ATG8-phosphatidylethanolamine conjugation system

Genes assigned to this bin (1):
- EJB05_40216
